EMBL GEMs Anditalea andensis LY1: Methionine Metabolism
Organism: Anditalea andensis LY1
19 reactions and 13 genes.
The model file names no subsystems; reactions are grouped by the subsystem or pathway that their identifiers have in BiGG, VMH, KEGG or MetaCyc, so a group may be only a fragment of its pathway.

1. Homoserine O trans acetylase, EC 2.3.1.31
   Acetyl-CoA + L-Homoserine <-> Coenzyme A + O Acetyl L homoserine  (cytosol)
   Genes: WP_035072997.1

2. O acetylhomoserine  thiol  lyase, EC 2.5.1.49
   Hydrogen sulfide + O Acetyl L homoserine -> Acetate + H+ + L-Homocysteine  (cytosol)
   Genes: WP_035071304.1 or WP_035072994.1

3. Adenosylhomocysteinase, EC 3.3.1.1
   S-Adenosyl-L-homocysteine + H2O <-> Adenosine + L-Homocysteine  (cytosol)
   Genes: WP_035076986.1

4. Cystathionine beta synthase, EC 4.2.1.22
   L-Homocysteine + L-Serine -> L-Cystathionine + H2O  (cytosol)
   Genes: WP_035072463.1 or WP_035074388.1

5. Cystathionine g lyase, EC 4.4.1.1
   L-Cystathionine + H2O -> 2-Oxobutanoate + L-Cysteine + Ammonium  (cytosol)
   Genes: WP_035071304.1 or WP_035075258.1

6. Metb1, EC 2.5.1.48
   L-Cysteine + O Acetyl L homoserine -> Acetate + L-Cystathionine + H+  (cytosol)
   Genes: WP_035071304.1

7. O-succinylhomoserine lyase (L-cysteine), EC 2.5.1.48
   L-Cysteine + O-Succinyl-L-homoserine -> L-Cystathionine + H+ + Succinate  (cytosol)
   Genes: WP_035071304.1 or (WP_035070171.1 and WP_035071304.1)

8. Methionine synthase, EC 2.1.1.13
   5-Methyltetrahydrofolate + L-Homocysteine -> H+ + L-Methionine + 5,6,7,8-Tetrahydrofolate  (cytosol)
   Genes: WP_035077134.1

9. Methionine adenosyltransferase, EC 2.5.1.6
   ATP + H2O + L-Methionine -> S-Adenosyl-L-methionine + Phosphate + Diphosphate  (cytosol)
   Genes: WP_035075025.1

10. Cytosine 5 methyltransferase, EC 2.1.1.37
   S-Adenosyl-L-methionine + Cytosine <-> S-Adenosyl-L-homocysteine + H+ + 5-Methylcytosine  (cytosol)

11. Methionine g lyase, EC 4.4.1.11
   H2O + L-Methionine -> 2-Oxobutanoate + Ammonium + Methanethiol  (cytosol)
   Genes: WP_035070171.1

12. Methionine oxidation (spontaneous)
   Hydrogen peroxide + L-Methionine -> H2O + L-Methionine Sulfoxide  (cytosol)
   Genes: none (spontaneous)

13. L-methionine-S-oxide reductase, EC 1.8.4.14
   L-Methionine Sulfoxide + Reduced thioredoxin -> H2O + L-Methionine + Oxidized thioredoxin  (cytosol)
   Genes: WP_035073402.1 or (WP_035073402.1 and WP_035075659.1)

14. Methionine oxidation 2 (spontaneous)
   Hydrogen peroxide + L-Methionine -> H2O + L-methionine-R-sulfoxide  (cytosol)
   Genes: none (spontaneous)

15. L-methionine-R-sulfoxide reductase, EC 1.8.4.14
   L-methionine-R-sulfoxide + Reduced thioredoxin -> H2O + L-Methionine + Oxidized thioredoxin  (cytosol)
   Genes: WP_084166112.1

16. METS, EC 2.1.1.13
   5-Methyltetrahydrofolate + L-Homocysteine -> L-Methionine + 5,6,7,8-Tetrahydrofolate  (cytosol)
   Genes: WP_035077134.1

17. Homoserine O-succinyltransferase, EC 2.3.1.46
   L-Homoserine + Succinyl-CoA -> Coenzyme A + O-Succinyl-L-homoserine  (cytosol)

18. O-succinylhomoserine lyase (H2S), EC 2.5.1.48
   Hydrogen sulfide + O-Succinyl-L-homoserine -> H+ + L-Homocysteine + Succinate  (cytosol)
   Genes: WP_035071304.1

19. O succinylhomoserine lyase  elimination   reversible, EC 4.2.99.9
   H2O + O-Succinyl-L-homoserine -> 2-Oxobutanoate + H+ + Ammonium + Succinate  (cytosol)
   Genes: WP_035071304.1 or (WP_035070171.1 and WP_035071304.1)